Cobalamin transport and metabolism - Paenibacillus sophorae
KEGG pathway psop04980
Organism: Paenibacillus sophorae (Prokaryotes > Bacteria > Bacilli > Paenibacillus)
Genes are placed on KEGG's reference pathway by orthology. The organism may not use every step.
Class: Organismal Systems > Digestive system

Interactions and regulation (reference wiring, genes placed by orthology)
- Key: -> activation, -| inhibition, => induced expression, =| repressed expression, --- binding, -+- dissociation, ..> indirect effect, -/- lost interaction, ... state change.
- KP014_11830 [MMAB] -> Cob(II)alamin (binding/association)

Genes
- KP014_11830: cob(I)yrinic acid a,c-diamide adenosyltransferase [K00798; EC 2.5.1.17]
- metH (KP014_19095): methionine synthase [K00548; EC 2.1.1.13]
